MapMan bin: RNA biosynthesis > transcriptional regulation > AP2/ERF  transcription factor superfamily > transcription factor (APD1)
Species: Lotus japonicus
Database: MapMan bin assignment (PLAZA 5.0)
Identifier: 15.5.7.4
Parent bin: RNA biosynthesis > transcriptional regulation > AP2/ERF  transcription factor superfamily

Genes assigned to this bin (2):
- Lj1g0006098
- Lj3g0018087
